# Cadherin signaling - Oncorhynchus mykiss (rainbow trout) (part 1 of 2)
KEGG pathway omy04519
Organism: Oncorhynchus mykiss (rainbow trout) (Eukaryotes > Animals > Fishes > other Teleostei)
Derived from the reference map by orthology, which does not show that the pathway is active here.

[Interactions and regulation (reference wiring, genes placed by orthology)]
- The complex of abi2a/110527491 [ABI2] + nckap1l/110527602 [NCKAP1] + 110487766 [CYFIP]/110504382 [CYFIP] activates arpc5l group (arpc5l, arpc5b, arpc4, arpc3, arpc1a, arpc1b, actr3b, actr2a, 110508866 [ARPC5], 110509525 [ARPC5], 110530166 [ARPC5], 110494296 [ARPC4], 110494520 [ARPC4], 110527945 [ARPC4], 110523522 [ARPC3], zgc:86896, 110517081 [ARPC1A_B], 110518526 [ARPC1A_B], 118937811 [ARPC1A_B], 110495838 [ACTR3], 110501588 [ACTR3], 110519989 [ACTR3], 110527456 [ACTR3], 118962845 [ACTR3], 110493731 [ACTR2], 110500449 [ACTR2], 110531497 [ACTR2], 110531592 [ACTR2], 118943888 [ACTR2], 110495454 [ARPC2], 110495471 [ARPC2]).
- arpc5l group activates actb2 group (actb2, 110486091 [ACTB_G1], 110486092 [ACTB_G1], 110486094 [ACTB_G1], 110486095 [ACTB_G1], 110512094 [ACTB_G1], 110512994 [ACTB_G1], 110517977 [ACTB_G1]).
- wnt4a2 group (wnt4a2, wnt4b, wnt4, wnt1, wnt7ab, wnt10b, wnt10a, wnt11f2, 110490327 [WNT16], 110500163 [WNT16], 110509543 [WNT4], 110531239 [WNT1], 101268914 [WNT6], 110504149 [WNT6], 110530514 [WNT8], 110520033 [WNT10], 110532706 [WNT10]) activates the complex of lrp5 group (lrp5, lrp6, 110509621 [LRP5_6], 110512606 [LRP5_6]) + fzd8a group (fzd8a, fzd3a, fzd7a, fzd1, fzd4, 110503731 [FZD9_10], 110507614 [FZD9_10], 110525589 [FZD9_10], 110533540 [FZD9_10], 110535951 [FZD9_10], 110537598 [FZD9_10], 110485166 [FZD2], 110486889 [FZD2], 110538204 [FZD2], 110495585 [FZD5_8], 110501853 [FZD5_8], 110508779 [FZD5_8], 110520226 [FZD5_8], 110530252 [FZD5_8], 118965237 [FZD5_8], 110498379 [FZD3], 110504192 [FZD3], 110521079 [FZD3], 110488244 [FZD1_7], 110495872 [FZD1_7], 110496337 [FZD1_7], 110511951 [FZD1_7], 110527486 [FZD1_7], 110507977 [FZD4], 110512168 [FZD6], 110538870 [FZD6]).
- The complex of lrp5 group + fzd8a group activates dvl1a/110490076 [DVL]/110530148 [DVL].
- dvl1a/110490076 [DVL]/110530148 [DVL] inhibits the complex of gsk3ba group (gsk3ba, 110495932 [GSK3B], 110504531 [GSK3B], 110527544 [GSK3B]) + axin2 group (axin2, 110512102 [AXIN1], 110485974 [AXIN2], 110486806 [AXIN2], 110493700 [AXIN2]) + apc2 group (apc2, 110490301 [APC], 110523905 [APC], 110537021 [APC]).
- cdh2 group (cdh2, cdh11, cdh13, cdh16, cdh23, 110508639 [CDH2], 110521744 [CDH2], 110530422 [CDH2], 110494541 [CDH4], 110506352 [CDH5], 110526277 [CDH5], 110526276 [CDH11], 110535564 [CDH12], 110520038 [CDH13], 110535563 [CDH18], 110490012 [CDH20], 110492868 [CDH23], 110506405 [CDH1], 110526291 [CDH1]) dissociates from 110505049 [CTNND1]/110519243 [CTNND1].
- 110505049 [CTNND1]/110519243 [CTNND1] activates vav3a/110509866 [VAV]/110523649 [VAV].
- 110505049 [CTNND1]/110519243 [CTNND1] inhibits rhoa group (rhoa, rhoca, rhoab, 110492267 [RHOA], 110492312 [RHOA], 110528412 [RHOA], 110529252 [RHOA], 110532339 [RHOA]).
- vav3a/110509866 [VAV]/110523649 [VAV] activates cdc42 group (cdc42, 110488377 [CDC42], 110492153 [CDC42], 110494396 [CDC42], 110496203 [CDC42], 110509608 [CDC42], 110532457 [CDC42], 110537423 [CDC42]) and rac1 group (rac1, rac2, rac3a, 110486794 [RAC1], 110502935 [RAC1], 110538756 [RAC1], 110526382 [RAC2], 110538589 [RAC2], 118936521 [RAC2], 110485313 [RAC3], 110499218 [RAC3], 110503024 [RAC3]).
- rhoa group activates rock1 group (rock1, rock2a, 110530503 [ROCK1], 110505685 [ROCK2], 110522004 [ROCK2], 110529374 [ROCK2]).
- rock1 group indirectly activates ikbkb group (ikbkb, ikbkg, 110491527 [IKBKA], 110491813 [IKBKA], 110499151 [IKBKA], 110532862 [IKBKG]).
- ikbkb group activates nfkbiab group (nfkbiab, 100136058 [NFKBIA], 110497729 [NFKBIA], 110522049 [NFKBIA]) by phosphorylation.
- nfkbiab group dissociates from the complex of 110488722 [NFKB1]/110504918 [NFKB1] + 110500691 [RELA]/110531834 [RELA].
- 110488691 [PCDHA] group (110488691 [PCDHA], 110504859 [PCDHA], 110533898 [PCDHA], 110537220 [PCDHA]) inhibits ptk2ba/ptk2bb/110529162 [PTK2B] and ptk2aa group (ptk2aa, 110496881 [PTK2], 110507293 [PTK2], 110520760 [PTK2]).
- ptk2ba/ptk2bb/110529162 [PTK2B] inhibits rac1 group.
- ptk2ba/ptk2bb/110529162 [PTK2B] inhibits gsk3ba group by phosphorylation.
- axin2 group activates the complex of gsk3ba group + apc2 group + csnk1a1/110504775 [CSNK1A].
- 110504468 [CTNNA] inhibits ikbkb group.
- 110486237 [PPP1R1B] inhibits ppp1cab group (ppp1cab, ppp1caa, 110486660 [PPP1C], 110500690 [PPP1C], 110522515 [PPP1C], 110525529 [PPP1C], 110529802 [PPP1C], 110531833 [PPP1C], 110535906 [PPP1C]).
- cdh2 group binds 110538107 [JUP] and 110505049 [CTNND1]/110519243 [CTNND1].
- cdh2 group activates erbb2 group (erbb2, 110489727 [EGFR], 110508550 [EGFR], 110530977 [EGFR], 110535279 [EGFR]), fgfr1b group (fgfr1b, fgfr1a, 110523426 [FGFR1], 110525633 [FGFR1], 110533886 [FGFR1], 110537233 [FGFR1]), met/110532382 [MET], flt4/kdr/110487799 [FLT4], igf1ra group (igf1ra, igf1rb, 110518867 [IGF1R], 110520661 [IGF1R]) and pdgfra group (pdgfra, pdgfrb, 110523003 [PDGFRA], 110504831 [PDGFRB], 110534178 [PDGFRB]).
- 110505049 [CTNND1]/110519243 [CTNND1] activates arhgap35a group (arhgap35a, 110503497 [ARHGAP35], 110533776 [ARHGAP35], 110537346 [ARHGAP35]).
- arhgap35a group inhibits rhoa group.
- 110538107 [JUP] binds 110504468 [CTNNA].
- 110504468 [CTNNA] binds ajuba group (ajuba, 110506725 [AJUBA], 110511851 [AJUBA], 110526587 [AJUBA], 110531634 [AJUBA], 110539285 [AJUBA]), actb2 group and lima1a group (lima1a, 110497955 [FMN1], 110498692 [AF6], 110521052 [AF6], 110503119 [VCL], 110503707 [ACTN1_4], 110504277 [ACTN1_4], 110507588 [ACTN1_4], 110512290 [ACTN1_4]).
- 110504468 [CTNNA] activates nf2b/nf2a.
- ajuba group indirectly activates the complex of tead4/110494715 [TEAD]/110498779 [TEAD] + wwtr1/110503298 [YAP1]/110521854 [WWTR1].
- ajuba group inhibits the complex of 110501678 [LATS1_2] group (110501678 [LATS1_2], 110520406 [LATS1_2], 110522160 [LATS1_2], 110529533 [LATS1_2]) + mob1a/110523355 [MOB1].
- The complex of 110501678 [LATS1_2] group + mob1a/110523355 [MOB1] inhibits the complex of tead4/110494715 [TEAD]/110498779 [TEAD] + wwtr1/110503298 [YAP1]/110521854 [WWTR1] by phosphorylation.
- lima1a group binds actb2 group.
- nf2b/nf2a activates the complex of sav1/110505959 [SAV1] + stk3/110496773 [STK3].
- The complex of sav1/110505959 [SAV1] + stk3/110496773 [STK3] activates 110501678 [LATS1_2] group by phosphorylation.
- 110495377 [PCDHD1]/110500755 [PCDHD1]/110512986 [PCDHD1] inhibits ppp1cab group.
- pcdh17 group (pcdh17, pcdh12, pcdh19, 110520622 [PCDH12_17_18], 110530636 [PCDH12_17_18], 110505190 [PCDH19]) indirectly activates the complex of gsk3ba group + apc2 group + csnk1a1/110504775 [CSNK1A].
- pcdh12 group (pcdh17, pcdh12, 110520622 [PCDH12_17_18], 110530636 [PCDH12_17_18]) activates taok2b group (taok2b, taok1a, taok3a, taok2a, 110492874 [TAO], 110507781 [TAO], 110510234 [TAO], 110521011 [TAO], 110523739 [TAO], 110535115 [TAO], 110537177 [TAO]).
- pcdh12 group binds cdh11 group (cdh2, cdh11, 110508639 [CDH2], 110521744 [CDH2], 110530422 [CDH2], 110526276 [CDH11]).
- mapk14a group (mapk14a, mapk12a, mapk13, 110490392 [P38], 110490762 [P38], 110491903 [P38], 110494762 [P38], 110497890 [P38], 110500090 [P38], 110500091 [P38], 110528948 [P38], 110532744 [P38], 110532753 [P38]) activates the complex of 110508639 [CDH2] group (cdh2, 110508639 [CDH2], 110521744 [CDH2], 110530422 [CDH2]) + pcdh12 group + taok2b group.
- erbb2 group indirectly activates mrasa group (mrasa, kras, 110521016 [RRAS2], 110495887 [MRAS], 110520207 [MRAS], 110527502 [MRAS], 110496976 [HRAS], 110522187 [HRAS], p-ras, 110487030 [KRAS], 110497629 [KRAS]).
- mrasa group activates raf1a/110492413 [RAF1].
- raf1a/110492413 [RAF1] activates map2k1 group (map2k1, tmek, map2k2a, map2k2b, 110508416 [MAP2K2]) by phosphorylation.
- map2k1 group activates 110521892 [ERK] group (110521892 [ERK], 110525139 [ERK], 110535142 [ERK], 110539092 [ERK]) by phosphorylation.
- pcdh12 group binds 110508639 [CDH2] group and the complex of abi2a/110527491 [ABI2] + nckap1l/110527602 [NCKAP1] + 110487766 [CYFIP]/110504382 [CYFIP].
- The complex of abi2a/110527491 [ABI2] + nckap1l/110527602 [NCKAP1] + 110487766 [CYFIP]/110504382 [CYFIP] activates arpc5l group.
- actb2 group indirectly activates 110508639 [CDH2] group and gabra6a group (gabra6a, gabra2a, gabra1, gabrb2a, gabrg1, gabrzb, 110522110 [GABRR], 110536563 [GABRR], 110488904 [GABRA], 110497788 [GABRA], 110527447 [GABRA], 110533955 [GABRA], 110537754 [GABRA], 110489165 [GABRB], 110505676 [GABRB], 110537751 [GABRB], 110492221 [GABRD], 110497098 [GABRG], 110523058 [GABRG], 110527448 [GABRG], 110533360 [GABRG], 110537755 [GABRG], 110526858 [GABRP]).
- pcdh17 group binds gabra6a group and the complex of abi2a/110527491 [ABI2] + nckap1l/110527602 [NCKAP1] + 110487766 [CYFIP]/110504382 [CYFIP].
- 110509697 [ERBIN]/110522834 [ERBIN] inhibits 110485623 [SHOC2].
- 110485623 [SHOC2] activates mrasa group.
- pkp1b/110494716 [PKP1] inhibits the complex of 100136196 [YWHAE] group (100136196 [YWHAE], 100136197 [YWHAE], 110503644 [YWHAE], 110537675 [YWHAE]) + wwtr1/110503298 [YAP1]/110521854 [WWTR1].
- cdh23/110492868 [CDH23] binds ush1c/ush1ga/110499462 [USH1G].
- ush1c/ush1ga/110499462 [USH1G] binds myo1g group (myo1g, myo1d, myo1ea, myo1hb, myo1f, 110499120 [MYO1], 110501792 [MYO1], 110503647 [MYO1], 110507521 [MYO1], 110516306 [MYO1], 110520290 [MYO1], 110520769 [MYO1], 110521506 [MYO1], 110525354 [MYO1], 110526410 [MYO1], 110533773 [MYO1], 110535759 [MYO1], 110537347 [MYO1], 110507111 [MYO7A], 110534865 [MYO7A], 110537668 [MYO7A]).
- wnt4a2 group activates the complex of lrp5 group + fzd8a group.
- 110530424 [DSG2] binds the complex of pkp1b group (pkp1b, 110522700 [PKP3], 110526510 [PKP3], 110494716 [PKP1]) + wu:fi04e12/110524668 [DSP] + 110538107 [JUP].
- 110530424 [DSG2] indirectly activates cx43/110529574 [GJA1] and scn3b group (scn3b, scn2b, scn4bb, 110503532 [SCN3B], 110496076 [SCN1B], 110503572 [SCN2B], 110503570 [SCN4B], 110507447 [SCN4B], 110531035 [SCN5A]).
- The complex of pkp1b group + wu:fi04e12/110524668 [DSP] + 110538107 [JUP] binds e7 group (e7, s8, 110487521 [KRT1], 110495128 [KRT1], 110536988 [KRT1], 110538111 [KRT1], 110538112 [KRT1], 110538947 [KRT1], 118936333 [KRT1], 118936336 [KRT1], 118936557 [KRT1], 110527484 [DES]).
- celsr2 group (celsr2, celsr1a, 110492320 [CELSR3], 110531177 [CELSR3], 110528980 [CELSR2], 110492612 [CELSR1], 110501067 [CELSR1], 110522734 [CELSR1]) binds the complex of celsr2 group + 110500440 [VANGL]/110520441 [VANGL]/110530566 [VANGL].
- 110504535 [FAT1_3]/110534409 [FAT1_3] binds 110491178 [RERE], abi2a group (abi2a, nckap1l, 110527491 [ABI2], 110527602 [NCKAP1], 110487766 [CYFIP], 110504382 [CYFIP]) and 110529212 [ENAH].
- wnt11f2 activates the complex of celsr2 group + fzd8a group.
- The complex of celsr2 group + fzd8a group activates the complex of dvl1a/110490076 [DVL]/110530148 [DVL] + ankrd6a/110521046 [ANKRD6]/110529502 [ANKRD6].
- The complex of dvl1a/110490076 [DVL]/110530148 [DVL] + ankrd6a/110521046 [ANKRD6]/110529502 [ANKRD6] activates daam1a group (daam1a, daam2, daam1b, 110497719 [DAAM]).
- The complex of dvl1a/110490076 [DVL]/110530148 [DVL] + ankrd6a/110521046 [ANKRD6]/110529502 [ANKRD6] indirectly activates rac1 group.
- daam1a group dissociates from rhoa group.
- rhoa group indirectly activates mapk10 group (mapk10, 110488604 [JNK], 110491440 [JNK], 110499038 [JNK], 110502239 [JNK], 110510208 [JNK], 110523975 [JNK], 110525944 [JNK]).
- rac1 group indirectly activates mapk10 group.

[Genes]
- wnt4a2 (101268923): wingless-type MMTV integration site family, member 4 [K00408]
- wnt4b (101268924): wingless-type MMTV integration site family, member 4 [K00408]
- wnt4 (101268970): wingless-type MMTV integration site family, member 4 [K00408]
- 110509543: wingless-type MMTV integration site family, member 4 [K00408]
- 101268914: protein Wnt-6 [K00445]
- 110504149: protein Wnt-6-like [K00445]
- wnt7ab (110531987): protein Wnt-7a [K00572]
- 110530514: protein Wnt-8b [K00714]
- wnt10b (110491974): wingless-type MMTV integration site family, member 10 [K01357]
- wnt10a (110501536): wingless-type MMTV integration site family, member 10 [K01357]
- 110520033: wingless-type MMTV integration site family, member 10 [K01357]
- 110532706: wingless-type MMTV integration site family, member 10 [K01357]
- wnt11f2 (110537276): protein Wnt-11 [K01384]
- 110490327: protein Wnt-16 [K01558]
- 110500163: protein Wnt-16 [K01558]
- 110490301: adenomatous polyposis coli protein 2 [K02085]
- 110523905: adenomatous polyposis coli protein [K02085]
- apc2 (110524115): adenomatous polyposis coli protein 2 [K02085]
- 110537021: adenomatous polyposis coli protein isoform X1 [K02085]
- 110512102: axin-1-like isoform X1 [K02157]
- 110485166: frizzled-2 [K02235]
- 110486889: uncharacterized protein LOC110486889 isoform X1 [K02235]
- 110538204: frizzled-2 [K02235]
- 110498379: frizzled-3 [K02329]
- 110504192: frizzled-3 [K02329]
- 110521079: frizzled-3 isoform X1 [K02329]
- fzd3a (110529833): frizzled-3 [K02329]
- 110490076: segment polarity protein dishevelled homolog DVL-3 isoform X3 [K02353]
- dvl1a (110492145): segment polarity protein dishevelled homolog DVL-1 isoform X1 [K02353]
- 110530148: segment polarity protein dishevelled homolog DVL-3 isoform X1 [K02353]
- fzd4 (110503207): frizzled-4 [K02354]
- 110507977: frizzled-4 isoform X1 [K02354]
- 110495585: frizzled-5 [K02375]
- 110501853: frizzled-5-like [K02375]
- 110508779: frizzled-8 [K02375]
- 110520226: frizzled-5-like [K02375]
- 110530252: frizzled-8 [K02375]
- fzd8a (110535536): frizzled-8a [K02375]
- 118965237: frizzled-5-like [K02375]
- 110512168: frizzled-6 [K02376]
- 110538870: frizzled-6 [K02376]
- 110488244: frizzled-1 isoform X1 [K02432]
- 110495872: frizzled-7-A [K02432]
- 110496337: frizzled-1-like [K02432]
- 110511951: frizzled-1-like [K02432]
- fzd7a (110517403): frizzled-7a [K02432]
- 110527486: frizzled-7-A [K02432]
- fzd1 (110539151): frizzled-1 [K02432]
- 110488722: nuclear factor NF-kappa-B p105 subunit [K02580]
- 110504918: nuclear factor NF-kappa-B p105 subunit [K02580]
- tcf7 (101268913): transcription factor 7 [K02620]
- 110537729: transcription factor 7 [K02620]
- 110496976: GTPase HRas [K02833]
- 110522187: GTPase HRas [K02833]
- 110503731: frizzled-9-like [K02842]
- 110507614: frizzled-9-like [K02842]
- 110525589: frizzled-10 [K02842]
- 110533540: frizzled-9 [K02842]
- 110535951: frizzled-10-B-like isoform X1 [K02842]
- 110537598: frizzled-9-like [K02842]
- lrp5 (110493744): low-density lipoprotein receptor-related protein 5 isoform X1 [K03068]
- 110509621: low-density lipoprotein receptor-related protein 5 isoform X1 [K03068]
- 110512606: low-density lipoprotein receptor-related protein 6 isoform X1 [K03068]
- lrp6 (118936541): low-density lipoprotein receptor-related protein 6-like isoform X1 [K03068]
- 110495932: glycogen synthase kinase-3 beta isoform X1 [K03083; EC 2.7.11.26]
- gsk3ba (110501619): glycogen synthase kinase-3 beta isoform X2 [K03083; EC 2.7.11.26]
- 110504531: glycogen synthase kinase-3 beta isoform X1 [K03083; EC 2.7.11.26]
- 110527544: glycogen synthase kinase-3 beta isoform X1 [K03083; EC 2.7.11.26]
- wnt1 (110491973): wingless-type MMTV integration site family, member 1 [K03209]
- 110531239: wingless-type MMTV integration site family, member 1 [K03209]
- 110489727: melanoma receptor tyrosine-protein kinase isoform X1 [K04361; EC 2.7.10.1]
- 110508550: epidermal growth factor receptor [K04361; EC 2.7.10.1]
- 110530977: epidermal growth factor receptor [K04361; EC 2.7.10.1]
- 110535279: melanoma receptor tyrosine-protein kinase [K04361; EC 2.7.10.1]
- fgfr1b (110509647): fibroblast growth factor receptor 1b isoform X1 [K04362; EC 2.7.10.1]
- 110523426: fibroblast growth factor receptor 1-A [K04362; EC 2.7.10.1]
- 110525633: fibroblast growth factor receptor 1-A isoform X1 [K04362; EC 2.7.10.1]
- 110533886: fibroblast growth factor receptor homolog 1 isoform X1 [K04362; EC 2.7.10.1]
- fgfr1a (110535999): fibroblast growth factor receptor 1-A isoform X1 [K04362; EC 2.7.10.1]
- 110537233: fibroblast growth factor receptor homolog 1-like isoform X2 [K04362; EC 2.7.10.1]
- pdgfra (110521671): platelet-derived growth factor receptor alpha [K04363; EC 2.7.10.1]
- 110523003: platelet-derived growth factor receptor alpha [K04363; EC 2.7.10.1]
- 110492413: RAF proto-oncogene serine/threonine-protein kinase [K04366; EC 2.7.11.1]
- raf1a (110531995): raf-1 proto-oncogene, serine/threonine kinase a isoform X1 [K04366; EC 2.7.11.1]
- map2k1 (110522687): dual specificity mitogen-activated protein kinase kinase 1 isoform X1 [K04368; EC 2.7.12.2]
- tmek (100136127): MAPK /ERK kinase [K04369; EC 2.7.12.2]
- 110508416: dual specificity mitogen-activated protein kinase kinase 2 isoform X1 [K04369; EC 2.7.12.2]
- map2k2a (110524297): dual specificity mitogen-activated protein kinase kinase 2 [K04369; EC 2.7.12.2]
- map2k2b (110530696): dual specificity mitogen-activated protein kinase kinase 2b [K04369; EC 2.7.12.2]
- 110521892: mitogen-activated protein kinase 1 [K04371; EC 2.7.11.24]
- 110525139: mitogen-activated protein kinase 1 [K04371; EC 2.7.11.24]
- 110535142: mitogen-activated protein kinase 1 isoform X1 [K04371; EC 2.7.11.24]
- 110539092: mitogen-activated protein kinase 1 [K04371; EC 2.7.11.24]
- axin2 (110485226): axin-2 isoform X1 [K04385]
- 110485974: axin-2 [K04385]
- 110486806: axin-2 isoform X1 [K04385]
- 110493700: axin-2 [K04385]
- rac1 (100301844): ras-related C3 botulinum toxin substrate 1 [K04392]
- 110486794: ras-related C3 botulinum toxin substrate 1 isoform X1 [K04392]
- 110502935: ras-related C3 botulinum toxin substrate 1 [K04392]
- 110538756: ras-related C3 botulinum toxin substrate 1 isoform X1 [K04392]
- 110488377: cell division control protein 42 homolog [K04393]
- 110492153: cell division control protein 42 homolog isoform X1 [K04393]
- 110494396: cell division control protein 42 homolog isoform X1 [K04393]
- 110496203: cell division control protein 42 homolog isoform X1 [K04393]
- 110509608: cell division control protein 42 homolog [K04393]
- cdc42 (110528041): cell division control protein 42 homolog isoform X1 [K04393]
- 110532457: cell division control protein 42 homolog isoform X1 [K04393]
- 110537423: cell division control protein 42 homolog [K04393]
- stk3 (110487814): serine/threonine kinase 3 [K04412]
- 110496773: serine/threonine kinase 3 [K04412]
- taok2b (110491783): serine/threonine-protein kinase TAO2 isoform X1 [K04429; EC 2.7.11.1]
- 110492874: serine/threonine-protein kinase TAO1 [K04429; EC 2.7.11.1]
- taok1a (110503949): serine/threonine-protein kinase TAO1 [K04429; EC 2.7.11.1]
- 110507781: serine/threonine-protein kinase TAO1 [K04429; EC 2.7.11.1]
- 110510234: serine/threonine-protein kinase TAO1 [K04429; EC 2.7.11.1]
- 110521011: serine/threonine-protein kinase TAO2 isoform X1 [K04429; EC 2.7.11.1]
- 110523739: serine/threonine-protein kinase TAO3-like [K04429; EC 2.7.11.1]
- taok3a (110526022): serine/threonine-protein kinase TAO3 isoform X1 [K04429; EC 2.7.11.1]
- 110535115: serine/threonine-protein kinase TAO3 isoform X1 [K04429; EC 2.7.11.1]
- 110537177: serine/threonine-protein kinase TAO3 [K04429; EC 2.7.11.1]
- taok2a (110537934): serine/threonine-protein kinase TAO2 isoform X1 [K04429; EC 2.7.11.1]
- 110488604: mitogen-activated protein kinase 9 isoform X1 [K04440; EC 2.7.11.24]
- 110491440: mitogen-activated protein kinase 8 isoform X4 [K04440; EC 2.7.11.24]
- 110499038: mitogen-activated protein kinase 8 isoform X3 [K04440; EC 2.7.11.24]
- 110502239: mitogen-activated protein kinase 8 isoform X2 [K04440; EC 2.7.11.24]
- 110510208: mitogen-activated protein kinase 9 isoform X1 [K04440; EC 2.7.11.24]
- 110523975: mitogen-activated protein kinase 10 isoform X1 [K04440; EC 2.7.11.24]
- 110525944: mitogen-activated protein kinase 8 isoform X1 [K04440; EC 2.7.11.24]
- mapk10 (110536777): mitogen-activated protein kinase 10 isoform X1 [K04440; EC 2.7.11.24]
- 110490392: mitogen-activated protein kinase 12 isoform X3 [K04441; EC 2.7.11.24]
- 110490762: mitogen-activated protein kinase 11 isoform X1 [K04441; EC 2.7.11.24]
- 110491903: mitogen-activated protein kinase 14A [K04441; EC 2.7.11.24]
- mapk14a (110491913): mitogen-activated protein kinase 14A isoform X1 [K04441; EC 2.7.11.24]
- 110494762: mitogen-activated protein kinase 14A isoform X1 [K04441; EC 2.7.11.24]
- 110497890: mitogen-activated protein kinase 12 isoform X1 [K04441; EC 2.7.11.24]
- 110500090: mitogen-activated protein kinase 12 isoform X1 [K04441; EC 2.7.11.24]
- 110500091: mitogen-activated protein kinase 11 [K04441; EC 2.7.11.24]
- mapk12a (110522951): mitogen-activated protein kinase 12 [K04441; EC 2.7.11.24]
- 110528948: mitogen-activated protein kinase 14A isoform X1 [K04441; EC 2.7.11.24]
- mapk13 (110532174): mitogen-activated protein kinase 13 [K04441; EC 2.7.11.24]
- 110532744: mitogen-activated protein kinase 14A isoform X1 [K04441; EC 2.7.11.24]
- 110532753: mitogen-activated protein kinase 14A [K04441; EC 2.7.11.24]
- 110491527: inhibitor of nuclear factor kappa-B kinase subunit alpha [K04467; EC 2.7.11.10]
- 110491813: inhibitor of nuclear factor kappa-B kinase subunit alpha isoform X1 [K04467; EC 2.7.11.10]
- 110499151: inhibitor of nuclear factor kappa-B kinase subunit alpha [K04467; EC 2.7.11.10]
- 110485267: histone lysine acetyltransferase CREBBP isoform X1 [K04498; EC 2.3.1.48]
- crebbpb (110485268): histone lysine acetyltransferase CREBBP isoform X1 [K04498; EC 2.3.1.48]
- 110486410: histone acetyltransferase p300 isoform X1 [K04498; EC 2.3.1.48]
- 110487234: CREB-binding protein [K04498; EC 2.3.1.48]
- 110498762: histone acetyltransferase p300 [K04498; EC 2.3.1.48]
- 110502858: histone acetyltransferase p300 isoform X1 [K04498; EC 2.3.1.48]
- 110513526: CREB-binding protein isoform X1 [K04498; EC 2.3.1.48]
- 110538375: histone acetyltransferase p300 isoform X6 [K04498; EC 2.3.1.48]
- psen1 (110498296): presenilin 1 [K04505; EC 3.4.23.-]
- 110500440: vang-like protein 2 [K04510]
- 110520441: vang-like protein 1 [K04510]
- 110530566: vang-like protein 2 [K04510]
